alpha-Linolenic acid metabolism - Brevibacillus agri
KEGG pathway bagr00592
Organism: Brevibacillus agri (Prokaryotes > Bacteria > Bacilli > Brevibacillus)
Derived from the reference map by orthology, which does not show that the pathway is active here.
Only part of this genome's gene assignments is listed here.
Class: Metabolism > Lipid metabolism

Reactions:
3-Oxo-OPC8-CoA => OPC6-CoA. OPC6-CoA + Acetyl-CoA <=> CoA + 3-Oxo-OPC8-CoA (R07891, EC 2.3.1.16). Catalysed by acetyl-CoA acyltransferase: BA6348_07000.
3-Oxo-OPC6-CoA => OPC4-CoA. OPC4-CoA + Acetyl-CoA <=> CoA + 3-Oxo-OPC6-CoA (R07895, EC 2.3.1.16). Catalysed by acetyl-CoA acyltransferase: BA6348_07000.
3-Oxo-OPC4-CoA => (+)-7-Isojasmonic acid CoA. (+)-7-Isojasmonic acid CoA + Acetyl-CoA <=> CoA + 3-Oxo-OPC4-CoA (R07899, EC 2.3.1.16). Catalysed by acetyl-CoA acyltransferase: BA6348_07000.
